Organism: Peribacillus simplex. Proteins placed by automatic annotation (unreviewed entries).

Sub-pathway: D-fructose 6-phosphate from N-acetylneuraminate
Step 3 of 5: N-acylglucosamine-6-phosphate 2-epimerase (EC 5.1.3.9). Genes: nanE (AS888_01600, A0A109MSV3), nanE (AS888_05015, A0A109N1N9)
  an N-acyl-D-glucosamine 6-phosphate = an N-acyl-D-mannosamine 6-phosphate [RHEA:23932]
Step 5 of 5: glucosamine-6-phosphate deaminase (EC 3.5.99.6). Genes: nagB (AS888_08710, A0A109MTY8)
  alpha-D-glucosamine 6-phosphate + H2O = beta-D-fructose 6-phosphate + NH4(+) [RHEA:12172]

Pathway: N-acetylneuraminate degradation (amino-sugar metabolism) in Peribacillus simplex.
